AGORA2 Selenomonas flueggei ATCC 43531, a genome-scale metabolic model of Selenomonas flueggei ATCC 43531: subsystems with one or two reactions

Carbon fixation pathways in prokaryotes
1. 3-Hydroxypropionyl-CoA hydro-lyase (3HPCOAHL)
   3-hydroxypropanoyl-CoA(4-) <=> H2O + acryloyl-CoA(4-)  (cytosol)
   Genes: HMPREF0908_RS09880

Phosphonate and phosphinate metabolism
1. 2 aminoethylphosphonate pyruvate transaminase (AEPPT), EC 2.6.1.37
   (2-Aminoethyl)phosphonate + Pyruvate => L-alanine + Phosphonoacetaldehyde  (cytosol)
   Genes: HMPREF0908_RS07410

Glutathione metabolism
1. Alanyl Aminopeptidase (Cys-Gly) (AMPTASECG), EC 3.4.11.1, 3.4.11.2, 3.4.11.23, 3.4.13.-, 3.4.13.18
   L-cysteinylglycine + H2O => L-cysteine + Glycine  (cytosol)
   Genes: HMPREF0908_RS07865 or HMPREF0908_RS00830 or HMPREF0908_RS10235
2. Gamma-glutamyltransferase (GGTA), EC 2.3.2.2
   L-cysteinylglycine + L-glutamate => Reduced glutathione + H2O  (cytosol)

Nucleotide sugar metabolism
1. Glucose-1-Phosphate Thymidylyltransferase (G1PTT), EC 2.7.7.24
   dTTP + D-Glucose 1-phosphate + H+ => dTDP-glucose(2-) + Diphosphate  (cytosol)
   Genes: HMPREF0908_RS07490
2. DTDPglucose 4, 6-Dehydratase (TDPGDH), EC 4.2.1.46
   dTDP-glucose(2-) => dTDP-4-dehydro-6-deoxy-alpha-D-glucose(2-) + H2O  (cytosol)
   Genes: HMPREF0908_RS00950

Heparan sulfate degradation
1. B-galactosidase (Lactulose) (GALASE_LACTL)
   H2O + Lactulose => D-Fructose + D-Galactose  (cytosol)
   Genes: 638302.3.237_12.peg

tRNA Charging
1. glutamyl-tRNA reductase (GLUTRR), EC 1.2.1.70
   L-Glutamyl-tRNA(Glu) + H+ + NADPH => L-Glutamate 1-semialdehyde + NADP+ + tRNA (Glu)  (cytosol)
   Genes: HMPREF0908_RS00235
2. Glutamyl-tRNA synthetase (GLUTRS), EC 6.1.1.17
   ATP + L-glutamate + tRNA (Glu) => AMP + L-Glutamyl-tRNA(Glu) + Diphosphate  (cytosol)
   Genes: HMPREF0908_RS08765

Tetrahydrobiopterin metabolism
1. GTP Cyclohydrolase I (GTPCI), EC 3.5.4.16
   GTP + H2O => 7,8-dihydroneopterin 3-triphosphate(4-) + Formate + H+  (cytosol)
   Genes: HMPREF0908_RS02495 or HMPREF0908_RS10095

Miscellaneous
1. Carboxylic Acid Dissociation (H2CO3D), EC 4.2.1.1
   CO2 + H2O <=> H+ + Bicarbonate  (cytosol)
   Genes: HMPREF0908_RS03825

Butanoate metabolism
1. malate decarboxylating oxidoreductase (decarboxylating) (MALDDH), EC 1.1.1.83
   D-Malate + NAD+ => CO2 + NADH + Pyruvate  (cytosol)
   Genes: HMPREF0908_RS01275 and HMPREF0908_RS01275

Nitrogen metabolism
1. Nitrogenase (NIT_n1p4), EC 1.19.6.1
   16 ATP + 8 Reduced ferredoxin + 16 H2O + 2 Nitrogen => 16 ADP + 8 Oxidized ferredoxin + 2 Hydrogen + 12 H+ + 4 Ammonium + 16 phosphate  (cytosol)
   Genes: HMPREF0908_RS02435

Unassigned
1. Oxaloacetate Decarboxylase (OAADC), EC 1.1.1.38, 1.1.1.40, 4.1.1.-, 4.1.1.3
   H+ + Oxaloacetate => CO2 + Pyruvate  (cytosol)
   Genes: HMPREF0908_RS04310 or HMPREF0908_RS05085
2. ATP:(R)-Glycerate 3-Phosphotransferase Ec:2.7.1.31 (r0339)
   ATP + D-glycerate => 3-Phospho-D-glycerate + ADP + H+  (cytosol)
   Genes: HMPREF0908_RS06420

Oxidative phosphorylation
1. Inorganic Diphosphatase (PPA), EC 3.6.1.1
   H2O + Diphosphate => H+ + 2 phosphate  (cytosol)
   Genes: HMPREF0908_RS00375

ROS detoxification
1. hydrogen peroxide reductase (thioredoxin) (THIORDXi), EC 1.11.1.7
   Hydrogen peroxide + Reduced thioredoxin => 2 H2O + Oxidized thioredoxin  (cytosol)
   Genes: HMPREF0908_RS01945

Others
1. Peptide-methionine thioredoxin-disulfide S-oxidoreductase (TRDOXOX)
   H2O + Peptide-L-methionine + Oxidized thioredoxin <=> Peptide-L-methionine (R)-S-oxide + Reduced thioredoxin  (cytosol)
   Genes: HMPREF0908_RS02470

Sulfur metabolism
1. Thioredoxin reductase (EC 1.8.1.9) (TRDRr)
   H+ + NADPH + Oxidized thioredoxin <=> NADP+ + Reduced thioredoxin  (cytosol)
   Genes: HMPREF0908_RS04595 or HMPREF0908_RS09425